Glutathione biosynthesis in Halopseudomonas bauzanensis

Class: Sulfur metabolism. Proteins placed by automatic annotation (unreviewed entries).

Sub-pathway: glutathione from L-cysteine and L-glutamate
Step 1 of 2: glutamate--cysteine ligase (EC 6.3.2.2). Genes: gshA (SAMN04487855_1513, A0A031MBD5)
  L-cysteine + L-glutamate + ATP = gamma-L-glutamyl-L-cysteine + ADP + phosphate + H(+) [RHEA:13285]
Step 2 of 2: glutathione synthase (EC 6.3.2.3). Genes: gshB (SAMN04487855_1526, A0A031MDN3)
  gamma-L-glutamyl-L-cysteine + glycine + ATP = glutathione + ADP + phosphate + H(+) [RHEA:13557]
